Organism: Costertonia aggregata. Proteins placed by automatic annotation (unreviewed entries).

Sub-pathway: N(2)-acetyl-L-ornithine from L-glutamate
Step 2 of 4: acetylglutamate kinase (EC 2.7.2.8). Genes: argB (HYG79_10515, A0A7H9AQS0)
  N-acetyl-L-glutamate + ATP = N-acetyl-L-glutamyl 5-phosphate + ADP [RHEA:14629]
Step 3 of 4: N-acetyl-gamma-glutamyl-phosphate reductase (EC 1.2.1.38). Genes: argC (HYG79_10535, A0A7H9AQQ9)
  N-acetyl-L-glutamate 5-semialdehyde + phosphate + NADP(+) = N-acetyl-L-glutamyl 5-phosphate + NADPH + H(+) [RHEA:21588]

Sub-pathway: carbamoyl phosphate from bicarbonate
Step 1 of 1: carbamoyl-phosphate synthase (glutamine-hydrolyzing) (EC 6.3.5.5). Genes: carA (HYG79_12385, A0A7H9ARU6)
  hydrogencarbonate + L-glutamine + 2 ATP + H2O = carbamoyl phosphate + L-glutamate + 2 ADP + phosphate + 2 H(+) [RHEA:18633]
  L-glutamine + H2O = L-glutamate + NH4(+) [RHEA:15889]

Sub-pathway: L-arginine from L-ornithine and carbamoyl phosphate
Step 3 of 3: argininosuccinate lyase (EC 4.3.2.1). Genes: argH (HYG79_10505, A0A7H9AQP2)
  2-(N(omega)-L-arginino)succinate = fumarate + L-arginine [RHEA:24020]

Not placed at a step:
Member: N-succinylornithine carbamoyltransferase (EC 2.1.3.11). Genes: argF' (HYG79_10520, A0A7H9AQP9)
  N(2)-succinyl-L-ornithine + carbamoyl phosphate = N(2)-succinyl-L-citrulline + phosphate + H(+) [RHEA:25884]
Other members. Genes: argG (HYG79_10540, A0A7H9AQT3)

Pathway: L-arginine biosynthesis (amino-acid biosynthesis) in Costertonia aggregata.
